Organism: Pseudomonas syringae pv. tomato str. DC3000. Proteins placed by automatic annotation (unreviewed entries).

Member: methylenetetrahydrofolate reductase (NADH) (EC 1.5.1.54); methylenetetrahydrofolate reductase [NAD(P)H] (EC 1.5.1.20). Genes: metF (PSPTO_5069, Q87V72)
  (6S)-5-methyl-5,6,7,8-tetrahydrofolate + NAD(+) = (6R)-5,10-methylene-5,6,7,8-tetrahydrofolate + NADH + H(+) [RHEA:19821]

Pathway: tetrahydrofolate interconversion (one-carbon metabolism) in Pseudomonas syringae pv. tomato str. DC3000.
